A KEGG organism pathway
Organism: Artibeus jamaicensis (Jamaican fruit-eating bat) (Eukaryotes > Animals > Mammals > Chiroptera)
Projected from a reference pathway through KEGG orthologs, so not all of it need apply to this organism.

Reaction sequence 1
(1) 3-Phospho-D-glycerate <=> 3-Phosphonooxypyruvate. 3-Phospho-D-glycerate + NAD+ <=> 3-Phosphonooxypyruvate + NADH + H+ (R01513, EC 1.1.1.95). Catalysed by D-3-phosphoglycerate dehydrogenase / 2-oxoglutarate reductase: PHGDH (119041746).
(2) 3-Phosphonooxypyruvate <=> O-Phospho-L-serine. O-Phospho-L-serine + 2-Oxoglutarate <=> 3-Phosphonooxypyruvate + L-Glutamate (R04173, EC 2.6.1.52). Catalysed by phosphoserine aminotransferase: PSAT1 (119035900).
(3) O-Phospho-L-serine => L-Serine. O-Phospho-L-serine + H2O <=> L-Serine + Orthophosphate (R00582, EC 3.1.3.3). Catalysed by phosphoserine phosphatase: PSPH (119055047).

Reaction sequence 2
(1) Choline => Betaine aldehyde. Choline + Acceptor <=> Betaine aldehyde + Reduced acceptor (R01025, EC 1.1.99.1). Catalysed by choline dehydrogenase: CHDH (119041389).
(2) Betaine aldehyde => Betaine. Betaine aldehyde + NAD+ + H2O <=> Betaine + NADH + 2 H+ (R02565, EC 1.2.1.8). Catalysed by betaine-aldehyde dehydrogenase: 119041281; aldehyde dehydrogenase family 7 member A1: ALDH7A1 (119044019). Alternatively: Betaine aldehyde + NADP+ + H2O <=> Betaine + NADPH + 2 H+ (R02566, EC 1.2.1.8). Catalysed by betaine-aldehyde dehydrogenase: 119041281; aldehyde dehydrogenase family 7 member A1: ALDH7A1.

Reaction sequence 3
(1) Glycine + Lipoylprotein <=> [Protein]-S8-aminomethyldihydrolipoyllysine + CO2 (R03425, EC 1.4.4.2). Catalysed by glycine cleavage system P protein (glycine dehydrogenase): 119040238, GLDC (119057834).
(2) [Protein]-S8-aminomethyldihydrolipoyllysine + Tetrahydrofolate <=> Dihydrolipoylprotein + 5,10-Methylenetetrahydrofolate + Ammonia (R04125, EC 2.1.2.10). Catalysed by glycine cleavage system T protein (aminomethyltransferase): 119043857, AMT (119036697).
(3) Dihydrolipoylprotein => Lipoylprotein. Dihydrolipoylprotein + NAD+ <=> Lipoylprotein + NADH + H+ (R03815, EC 1.8.1.4). Catalysed by dihydrolipoyl dehydrogenase: DLD (119054882).
(4) From the substrate of step 2: Glycine + Tetrahydrofolate => Ammonia + 5,10-Methylenetetrahydrofolate. Glycine + Tetrahydrofolate + NAD+ <=> 5,10-Methylenetetrahydrofolate + Ammonia + CO2 + NADH + H+ (R01221, EC 1.4.1.27). Catalysed by glycine cleavage system P protein (glycine dehydrogenase): 119040238, GLDC; dihydrolipoyl dehydrogenase: DLD; glycine cleavage system T protein (aminomethyltransferase): 119043857, AMT; glycine cleavage system H protein: GCSH (119049224).

Reaction sequence 4
(1) Betaine => N,N-Dimethylglycine. Betaine + L-Homocysteine <=> N,N-Dimethylglycine + L-Methionine (R02821, EC 2.1.1.5). Catalysed by betaine-homocysteine S-methyltransferase: BHMT (119035984).
(2) N,N-Dimethylglycine => Sarcosine. N,N-Dimethylglycine + Tetrahydrofolate + Electron-transferring flavoprotein <=> Sarcosine + 5,10-Methylenetetrahydrofolate + Reduced electron-transferring flavoprotein (R01565, EC 1.5.8.4). Catalysed by dimethylglycine dehydrogenase: DMGDH (119048139).
(3) Sarcosine => Glycine. Sarcosine + Tetrahydrofolate + Electron-transferring flavoprotein <=> Glycine + 5,10-Methylenetetrahydrofolate + Reduced electron-transferring flavoprotein (R00611, EC 1.5.8.3). Catalysed by sarcosine dehydrogenase: SARDH (119036072).

Reaction sequence 5
(1) L-Serine + L-Homocysteine => L-Cystathionine. L-Serine + L-Homocysteine <=> L-Cystathionine + H2O (R01290, EC 4.2.1.22). Catalysed by cystathionine beta-synthase: CBS (119048800).
(2) L-Cystathionine <=> L-Cysteine. L-Cystathionine + H2O <=> L-Cysteine + Ammonia + 2-Oxobutanoate (R01001, EC 4.4.1.1). Catalysed by cystathionine gamma-lyase: CTH (119045308).

Reaction sequence 6
(1) L-Arginine => Guanidinoacetate. L-Arginine + Glycine <=> L-Ornithine + Guanidinoacetate (R00565, EC 2.1.4.1). Catalysed by glycine amidinotransferase: GATM (119054327).
(2) Guanidinoacetate => Creatine. S-Adenosyl-L-methionine + Guanidinoacetate <=> S-Adenosyl-L-homocysteine + Creatine (R01883, EC 2.1.1.2). Catalysed by guanidinoacetate N-methyltransferase: GAMT (119044189).
(3) Creatine => Phosphocreatine. ATP + Creatine <=> ADP + Phosphocreatine (R01881, EC 2.7.3.2). Catalysed by creatine kinase: 119056507, CKMT2 (119059592), CKB (119063101); creatine kinase M-type: CKM (119051353).
(4) Phosphocreatine => Creatinine. Phosphocreatine <=> Creatinine + Orthophosphate (R07420). Non-enzymatic.

Further reactions
  Sarcosine => Glycine. Sarcosine + H2O + Oxygen <=> Glycine + Formaldehyde + Hydrogen peroxide (R00610, EC 1.5.3.1). Catalysed by sarcosine oxidase / L-pipecolate oxidase: PIPOX (119062029).
  Glycine <=> L-Serine. 5,10-Methylenetetrahydrofolate + Glycine + H2O <=> Tetrahydrofolate + L-Serine (R00945, EC 2.1.2.1). Catalysed by glycine hydroxymethyltransferase: SHMT2 (119035676), 119059459, SHMT1 (119062240).
  L-Serine => Pyruvate. L-Serine <=> Pyruvate + Ammonia (R00220, EC 4.3.1.17, 4.3.1.19). Catalysed by L-serine/L-threonine ammonia-lyase: 119052698, SDSL (119057463), SDS (119057465).
  Glycine => Glyoxylate. Glycine + H2O + Oxygen <=> Glyoxylate + Ammonia + Hydrogen peroxide (R00366, EC 1.4.3.3). Catalysed by D-amino-acid oxidase: DAO (119057430).
  Glycine <=> Sarcosine. S-Adenosyl-L-methionine + Glycine <=> S-Adenosyl-L-homocysteine + Sarcosine (R00367, EC 2.1.1.20). Catalysed by glycine N-methyltransferase: 119041338, GNMT (119056163).
  Glycine <=> L-2-Amino-3-oxobutanoic acid. Acetyl-CoA + Glycine <=> CoA + L-2-Amino-3-oxobutanoic acid (R00371, EC 2.3.1.29). Catalysed by glycine C-acetyltransferase: GCAT (119060543).
  Aminoacetone => Methylglyoxal. Aminoacetone + H2O + Oxygen <=> Methylglyoxal + Ammonia + Hydrogen peroxide (R02529, EC 1.4.3.21, 1.4.3.4). Catalysed by monoamine oxidase: MAOB (119042157), MAOA (119042158); primary-amine oxidase: AOC3 (119051774), AOC2 (119051797).
  Glycine <=> Glyoxylate. Glycine + 2-Oxoglutarate <=> Glyoxylate + L-Glutamate (R00372, EC 2.6.1.4, 2.6.1.44). Catalysed by alanine-glyoxylate transaminase / (R)-3-amino-2-methylpropionate-pyruvate transaminase: AGXT2 (119037022); alanine-glyoxylate transaminase / serine-glyoxylate transaminase / serine-pyruvate transaminase: AGXT (119061034); glutamate--glyoxylate aminotransferase: 119064613.
  Glycine => 5-Aminolevulinate. Succinyl-CoA + Glycine <=> 5-Aminolevulinate + CoA + CO2 (R00830, EC 2.3.1.37). Catalysed by 5-aminolevulinate synthase: ALAS1 (119036597), ALAS2 (119055496).
  L-Threonine => 2-Oxobutanoate. L-Threonine <=> 2-Oxobutanoate + Ammonia (R00996, EC 4.3.1.19). Catalysed by L-serine/L-threonine ammonia-lyase: 119052698, SDSL, SDS.
  L-Threonine => L-2-Amino-3-oxobutanoic acid. L-Threonine + NAD+ <=> L-2-Amino-3-oxobutanoic acid + NADH + H+ (R01465, EC 1.1.1.103). Catalysed by threonine 3-dehydrogenase: 119049438.
  L-Serine <=> Hydroxypyruvate. L-Serine + Pyruvate <=> Hydroxypyruvate + L-Alanine (R00585, EC 2.6.1.51). Catalysed by alanine-glyoxylate transaminase / serine-glyoxylate transaminase / serine-pyruvate transaminase: AGXT.
  L-Serine <=> Glycine. L-Serine + Glyoxylate <=> Hydroxypyruvate + Glycine (R00588, EC 2.6.1.45). Catalysed by alanine-glyoxylate transaminase / serine-glyoxylate transaminase / serine-pyruvate transaminase: AGXT.
  L-Serine <=> D-Serine (R00589, EC 5.1.1.18). Catalysed by serine racemase: SRR (119040672).
  L-Serine => L-Cysteine. L-Serine + Hydrogen sulfide <=> L-Cysteine + H2O (R00891, EC 4.2.1.22). Catalysed by cystathionine beta-synthase: CBS.
  L-Serine => L-Tryptophan. L-Serine + Indoleglycerol phosphate <=> L-Tryptophan + D-Glyceraldehyde 3-phosphate + H2O (R02722, EC 4.2.1.20). Catalysed by tryptophan synthase beta chain: 119062423.
  D-Glycerate <=> Hydroxypyruvate. D-Glycerate + NAD+ <=> Hydroxypyruvate + NADH + H+ (R01388, EC 1.1.1.29, 1.1.1.81). Catalysed by glyoxylate/hydroxypyruvate reductase: GRHPR (119048765); glycerate dehydrogenase: 119048879.
  D-Glycerate <=> Hydroxypyruvate. D-Glycerate + NADP+ <=> Hydroxypyruvate + NADPH + H+ (R01392, EC 1.1.1.79, 1.1.1.81). Catalysed by glyoxylate/hydroxypyruvate reductase: GRHPR.
  D-Glycerate => 3-Phospho-D-glycerate. ATP + D-Glycerate <=> ADP + 3-Phospho-D-glycerate (R01514, EC 2.7.1.31). Catalysed by D-glycerate 3-kinase: 119054810.
  D-Glycerate => 2-Phospho-D-glycerate. D-Glycerate + ATP <=> 2-Phospho-D-glycerate + ADP (R08572, EC 2.7.1.165). Catalysed by glycerate 2-kinase: GLYCTK (119041431).
  2-Phospho-D-glycerate <=> 3-Phospho-D-glycerate (R01518, EC 5.4.2.11, 5.4.2.12). Catalysed by 2,3-bisphosphoglycerate-dependent phosphoglycerate mutase: PGAM1 (119044526), PGAM2 (119052850); bisphosphoglycerate/phosphoglycerate mutase: BPGM (119064246); 2,3-bisphosphoglycerate-independent phosphoglycerate mutase: 119060933.

Compounds on the reference map, across all species
CO2; Ammonia; Pyruvate; Glycine; Glyoxylate; L-Aspartate; L-Serine; L-Tryptophan; L-Cysteine; Tetrahydrofolate; 2-Oxobutanoate; Choline; 5,10-Methylenetetrahydrofolate; Hydroxypyruvate; L-Threonine; 3-Phospho-D-glycerate; Sarcosine; D-Glycerate; L-Homoserine; Creatine; 5-Aminolevulinate; L-Aspartate 4-semialdehyde; Methylglyoxal; Betaine aldehyde; Guanidinoacetate; 2-Phospho-D-glycerate; Betaine; D-Serine; 1,3-Diaminopropane; O-Phospho-L-serine; N,N-Dimethylglycine; O-Phospho-L-homoserine; [Protein]-S8-aminomethyldihydrolipoyllysine; Aminoacetone; Lipoylprotein; L-Cystathionine; Phosphatidylserine; Dihydrolipoylprotein; 4-Phospho-L-aspartate; (R)-1-Aminopropan-2-ol; 3-Phosphonooxypyruvate; L-2,4-Diaminobutanoate; L-2-Amino-3-oxobutanoic acid; L-Allothreonine; Ectoine; N(gamma)-Acetyldiaminobutyrate; 5-Hydroxyectoine; N(alpha)-Acetyl-L-2,4-diaminobutyrate

This pathway is Glycine, serine and threonine metabolism - Artibeus jamaicensis (Jamaican fruit-eating bat).
KEGG pathway ajm00260
Class: Metabolism > Amino acid metabolism

Serine is derived from 3-phospho-D-glycerate, an intermediate of glycolysis, and glycine is derived from serine. Threonine is an essential amino acid, which animals cannot synthesize. In bacteria and plants, threonine is derived from aspartate.

Modules complete in this genome
  Serine biosynthesis, glycerate-3P => serine (M00020)
  Cysteine biosynthesis, homocysteine + serine => cysteine (M00338)
  Creatine pathway (M00047)
  Betaine biosynthesis, choline => betaine (M00555)
  Glycine cleavage system (M00621)
  Betaine metabolism, animals, betaine => glycine (M00974)

Related pathways
  Glycolysis / Gluconeogenesis; Citrate cycle (TCA cycle); Purine metabolism; Alanine, aspartate and glutamate metabolism; Cysteine and methionine metabolism; Valine, leucine and isoleucine biosynthesis; Lysine biosynthesis; Arginine and proline metabolism; D-Amino acid metabolism; Glycerophospholipid metabolism; Sphingolipid metabolism; Pyruvate metabolism; Glyoxylate and dicarboxylate metabolism; Propanoate metabolism; Porphyrin metabolism; Sulfur metabolism
